# Chromatin organisation > DNA methylation > RNA-directed DNA methylation (RdDM) pathway > auxiliary factor (MORC)

Organism: Trochodendron aralioides
Source: MapMan bin assignment (PLAZA 5.0)

Genes assigned to this bin (7):
TAR629G3413, TAR622G0638, TAR629G1079, TAR628G0366, TAR628G1548, TAR371G0242, TAR376G0578

Identifier: 12.5.1.2
Parent bin: Chromatin organisation > DNA methylation > RNA-directed DNA methylation (RdDM) pathway
